vitamin E biosynthesis (tocopherols)

Organism: Saccharum spontaneum
Source: WildsugarcaneCyc enzyme list, placed on PMN pathways by enzyme name (computationally predicted pathway/genome database)

Identifier: PWY-1422
Synonyms: tocopherol biosynthesis
Pathway class: Vitamin Biosynthesis; Quinol and Quinone Biosynthesis
Evidence in the reference record: computational

Summary (from the reference record of this pathway):
Vitamin E refers to a collection of tocopherols including alpha-, beta-, gamma-, and delta-tocopherols which differ only in the number and position of methyl groups on the chromanol ring. Tocopherols are essential dietary components for humans and animals and act primarily as antioxidants. As for plants, they are proposed to be involved in the protection of chloroplast lipids and chlorophylls against oxidative damages. Alpha-tocopherol has been shown with the highest vitamin E activity. Tocopherols are synthesized only by photosynthetic organisms. Genes of all the pathway enzymes have been cloned from Arabidopsis.

Steps:
1. 3-(4-hydroxyphenyl)pyruvate + dioxygen => CO2 + homogentisate (EC 1.13.11.27; 4-HYDROXYPHENYLPYRUVATE-DIOXYGENASE-RXN)
   enzyme: 4-hydroxyphenylpyruvate dioxygenase, encoded by SSPON.04G0028680-2C, SSPON.04G0028680-3D, SSPON.02G0040350-1B, SSPON.02G0040350-2C, SSPON.04G0028680-1B, SSPON.04G0028680-1P, SSPON.04G0028690-1B
2. H+ + homogentisate + phytyl diphosphate => 2-methyl-6-phytyl-1,4-benzoquinol + CO2 + diphosphate (EC 2.5.1.115; RXN-2541)
   enzyme: homogentisate phytyltransferase, encoded by SSPON.02G0004490-1A, SSPON.02G0034640-1B, SSPON.02G0034640-1T, SSPON.02G0034640-2C, SSPON.08G0019220-1B, SSPON.08G0019220-1P, SSPON.08G0019220-2C, SSPON.08G0019220-3D, SSPON.02G0052430-1C, SSPON.02G0052440-1C, SSPON.02G0052430-2D
3. S-adenosyl-L-methionine + 2-methyl-6-phytyl-1,4-benzoquinol => H+ + 2,3-dimethyl-6-phytyl-1,4-benzoquinol + S-adenosyl-L-homocysteine (EC 2.1.1.295; RXN-2542)
   enzyme: 2-methyl-6-phytyl-1,4-benzoquinone methyltransferase, encoded by SSPON.02G0031450-1A, SSPON.02G0031450-2B, SSPON.02G0053400-1C, SSPON.02G0031450-3C, SSPON.02G0031450-4D
4. 2,3-dimethyl-6-phytyl-1,4-benzoquinol => γ-tocopherol (EC 5.5.1.24; RXN-2543)
   enzyme: gamma-tocopherol cyclase, encoded by SSPON.04G0033300-1C, SSPON.04G0013130-3D, SSPON.04G0013130-1A, SSPON.04G0013130-2B
5. S-adenosyl-L-methionine + γ-tocopherol => H+ + S-adenosyl-L-homocysteine + α-tocopherol (EC 2.1.1.95; TOCOPHEROL-O-METHYLTRANSFERASE-RXN)
   enzyme: gamma-tocopherol methyltransferase, encoded by SSPON.04G0005540-1P, SSPON.04G0005550-3D, SSPON.01G0014990-3D, SSPON.05G0005070-1A, SSPON.06G0017260-2D, SSPON.05G0005070-2B, SSPON.07G0019520-1A, SSPON.06G0017260-1A, SSPON.04G0005550-1A, SSPON.04G0005550-2B
6. 2-methyl-6-phytyl-1,4-benzoquinol => δ-tocopherol (EC 5.5.1.24; RXN-2561)
   enzyme: delta-tocopherol cyclase, encoded by SSPON.04G0033300-1C, SSPON.04G0013130-3D, SSPON.04G0013130-1A, SSPON.04G0013130-2B
   follows step 2
7. S-adenosyl-L-methionine + δ-tocopherol => H+ + β-tocopherol + S-adenosyl-L-homocysteine (EC 2.1.1.95; RXN-2562)
   enzyme: delta-tocopherol methyltransferase, encoded by SSPON.04G0005540-1P, SSPON.04G0005550-3D, SSPON.01G0014990-3D, SSPON.05G0005070-1A, SSPON.06G0017260-2D, SSPON.05G0005070-2B, SSPON.07G0019520-1A, SSPON.06G0017260-1A, SSPON.04G0005550-1A, SSPON.04G0005550-2B

Genes (37): SSPON.04G0028680-2C, SSPON.04G0028680-3D, SSPON.02G0040350-1B, SSPON.02G0040350-2C, SSPON.04G0028680-1B, SSPON.04G0028680-1P, SSPON.04G0028690-1B, SSPON.02G0004490-1A, SSPON.02G0034640-1B, SSPON.02G0034640-1T, SSPON.02G0034640-2C, SSPON.08G0019220-1B, SSPON.08G0019220-1P, SSPON.08G0019220-2C, SSPON.08G0019220-3D, SSPON.02G0052430-1C, SSPON.02G0052440-1C, SSPON.02G0052430-2D, SSPON.02G0031450-1A, SSPON.02G0031450-2B, SSPON.02G0053400-1C, SSPON.02G0031450-3C, SSPON.02G0031450-4D, SSPON.04G0033300-1C, SSPON.04G0013130-3D, SSPON.04G0013130-1A, SSPON.04G0013130-2B, SSPON.04G0005540-1P, SSPON.04G0005550-3D, SSPON.01G0014990-3D, SSPON.05G0005070-1A, SSPON.06G0017260-2D, SSPON.05G0005070-2B, SSPON.07G0019520-1A, SSPON.06G0017260-1A, SSPON.04G0005550-1A, SSPON.04G0005550-2B
